ecModel_batch_improved (Yeast-Species-GEMs, ec_Lachancea_fermentati_GEM): Biosynthesis of secondary metabolites (part 4 of 6)
Organism: Lachancea fermentati
824 reactions and 256 genes.

446. CDP-diacylglycerol synthase (1-16:1, 2-18:1), ER membrane (reversible) (No1) (r_2437_REVNo1)
   diphosphate [endoplasmic reticulum membrane] + CDP-diacylglycerol (1-16:1, 2-18:1) [endoplasmic reticulum membrane] + 3.1141e-05 prot_A0A1G4MCN9 [cytoplasm] -> H+ [endoplasmic reticulum membrane] + phosphatidate (1-16:1, 2-18:1) [endoplasmic reticulum membrane] + CTP [endoplasmic reticulum membrane]
   Genes: A0A1G4MCN9_LACFM

447. DAG kinase (1-18:0, 2-18:1), ER membrane (r_2518), EC 2.7.1.174
   diglyceride (1-18:0, 2-18:1) + CTP -> H+ + phosphatidate (1-18:0, 2-18:1) + CDP  (endoplasmic reticulum membrane)
   Genes: A0A1G4M6M4_LACFM

448. PA phosphatase (1-18:0, 2-18:1), ER membrane (r_2349), EC 3.1.3.4
   H2O + phosphatidate (1-18:0, 2-18:1) -> phosphate + diglyceride (1-18:0, 2-18:1)  (endoplasmic reticulum membrane)
   Genes: A0A1G4MDL3_LACFM

449. ethanolaminephosphotransferase (1-18:0, 2-18:1), ER membrane (r_2526), EC 2.7.8.1, 2.7.8.2
   diglyceride (1-18:0, 2-18:1) + CDP-ethanolamine -> H+ + CMP + phosphatidylethanolamine (1-18:0, 2-18:1)  (endoplasmic reticulum membrane)
   Genes: A0A1G4MF80_LACFM

450. PE methyltransferase (1-18:0, 2-18:1), ER membrane (arm) (arm_r_2494)
   S-adenosyl-L-methionine + phosphatidylethanolamine (1-18:0, 2-18:1) -> pmet_r_2494  (endoplasmic reticulum membrane)
   Genes: A0A1G4MAN0_LACFM or A0A1G4M739_LACFM

451. PE methyltransferase (1-18:0, 2-18:1), ER membrane (No1) (r_2494No1)
   9.7012e-06 prot_A0A1G4MAN0 [cytoplasm] + pmet_r_2494 [endoplasmic reticulum membrane] -> H+ [endoplasmic reticulum membrane] + S-adenosyl-L-homocysteine [endoplasmic reticulum membrane] + phosphatidyl-N-methylethanolamine (1-18:0, 2-18:1) [endoplasmic reticulum membrane]
   Genes: A0A1G4MAN0_LACFM

452. phosphatidyl-N-methylethanolamine methyltransferase (1-18:0, 2-18:1), ER membrane (No1) (r_2502No1)
   S-adenosyl-L-methionine [endoplasmic reticulum membrane] + phosphatidyl-N-methylethanolamine (1-18:0, 2-18:1) [endoplasmic reticulum membrane] + 3.9683e-05 prot_A0A1G4M739 [cytoplasm] -> H+ [endoplasmic reticulum membrane] + S-adenosyl-L-homocysteine [endoplasmic reticulum membrane] + phosphatidyl-N,N-dimethylethanolamine (1-18:0, 2-18:1) [endoplasmic reticulum membrane]
   Genes: A0A1G4M739_LACFM

453. phosphatidyl-N,N-dimethylethanolamine methyltransferase (1-18:0, 2-18:1), ER membrane (No1) (r_2510No1)
   S-adenosyl-L-methionine [endoplasmic reticulum membrane] + phosphatidyl-N,N-dimethylethanolamine (1-18:0, 2-18:1) [endoplasmic reticulum membrane] + 3.9683e-05 prot_A0A1G4M739 [cytoplasm] -> H+ [endoplasmic reticulum membrane] + S-adenosyl-L-homocysteine [endoplasmic reticulum membrane] + phosphatidylcholine (1-18:0, 2-18:1) [endoplasmic reticulum membrane]
   Genes: A0A1G4M739_LACFM

454. PE methyltransferase (1-18:0, 2-18:1), ER membrane (No2) (r_2494No2)
   3.9683e-05 prot_A0A1G4M739 [cytoplasm] + pmet_r_2494 [endoplasmic reticulum membrane] -> H+ [endoplasmic reticulum membrane] + S-adenosyl-L-homocysteine [endoplasmic reticulum membrane] + phosphatidyl-N-methylethanolamine (1-18:0, 2-18:1) [endoplasmic reticulum membrane]
   Genes: A0A1G4M739_LACFM

455. cholinephosphotransferase (1-18:0, 2-18:1), ER membrane (r_2534), EC 2.7.8.1, 2.7.8.2
   diglyceride (1-18:0, 2-18:1) + CDP-choline -> H+ + CMP + phosphatidylcholine (1-18:0, 2-18:1)  (endoplasmic reticulum membrane)
   Genes: A0A1G4MF80_LACFM

456. CDP-diacylglycerol synthase (1-18:0, 2-18:1), ER membrane (No1) (r_2438No1)
   H+ [endoplasmic reticulum membrane] + phosphatidate (1-18:0, 2-18:1) [endoplasmic reticulum membrane] + CTP [endoplasmic reticulum membrane] + 3.1141e-05 prot_A0A1G4MCN9 [cytoplasm] -> diphosphate [endoplasmic reticulum membrane] + CDP-diacylglycerol (1-18:0, 2-18:1) [endoplasmic reticulum membrane]
   Genes: A0A1G4MCN9_LACFM

457. CDP-diacylglycerol synthase (1-18:0, 2-18:1), ER membrane (reversible) (No1) (r_2438_REVNo1)
   diphosphate [endoplasmic reticulum membrane] + CDP-diacylglycerol (1-18:0, 2-18:1) [endoplasmic reticulum membrane] + 3.1141e-05 prot_A0A1G4MCN9 [cytoplasm] -> H+ [endoplasmic reticulum membrane] + phosphatidate (1-18:0, 2-18:1) [endoplasmic reticulum membrane] + CTP [endoplasmic reticulum membrane]
   Genes: A0A1G4MCN9_LACFM

458. DAG kinase (1-18:1, 2-18:1), ER membrane (r_2519), EC 2.7.1.174
   diglyceride (1-18:1, 2-18:1) + CTP -> H+ + phosphatidate (1-18:1, 2-18:1) + CDP  (endoplasmic reticulum membrane)
   Genes: A0A1G4M6M4_LACFM

459. PA phosphatase (1-18:1, 2-18:1), ER membrane (r_2351), EC 3.1.3.4
   H2O + phosphatidate (1-18:1, 2-18:1) -> phosphate + diglyceride (1-18:1, 2-18:1)  (endoplasmic reticulum membrane)
   Genes: A0A1G4MDL3_LACFM

460. ethanolaminephosphotransferase (1-18:1, 2-18:1), ER membrane (r_2527), EC 2.7.8.1, 2.7.8.2
   diglyceride (1-18:1, 2-18:1) + CDP-ethanolamine -> H+ + CMP + phosphatidylethanolamine (1-18:1, 2-18:1)  (endoplasmic reticulum membrane)
   Genes: A0A1G4MF80_LACFM

461. PE methyltransferase (1-18:1, 2-18:1), ER membrane (arm) (arm_r_2495)
   S-adenosyl-L-methionine + phosphatidylethanolamine (1-18:1, 2-18:1) -> pmet_r_2495  (endoplasmic reticulum membrane)
   Genes: A0A1G4MAN0_LACFM or A0A1G4M739_LACFM

462. PE methyltransferase (1-18:1, 2-18:1), ER membrane (No1) (r_2495No1)
   9.7012e-06 prot_A0A1G4MAN0 [cytoplasm] + pmet_r_2495 [endoplasmic reticulum membrane] -> H+ [endoplasmic reticulum membrane] + S-adenosyl-L-homocysteine [endoplasmic reticulum membrane] + phosphatidyl-N-methylethanolamine (1-18:1, 2-18:1) [endoplasmic reticulum membrane]
   Genes: A0A1G4MAN0_LACFM

463. phosphatidyl-N-methylethanolamine methyltransferase (1-18:1, 2-18:1), ER membrane (No1) (r_2503No1)
   S-adenosyl-L-methionine [endoplasmic reticulum membrane] + phosphatidyl-N-methylethanolamine (1-18:1, 2-18:1) [endoplasmic reticulum membrane] + 3.9683e-05 prot_A0A1G4M739 [cytoplasm] -> H+ [endoplasmic reticulum membrane] + S-adenosyl-L-homocysteine [endoplasmic reticulum membrane] + phosphatidyl-N,N-dimethylethanolamine (1-18:1, 2-18:1) [endoplasmic reticulum membrane]
   Genes: A0A1G4M739_LACFM

464. phosphatidyl-N,N-dimethylethanolamine methyltransferase (1-18:1, 2-18:1), ER membrane (No1) (r_2511No1)
   S-adenosyl-L-methionine [endoplasmic reticulum membrane] + phosphatidyl-N,N-dimethylethanolamine (1-18:1, 2-18:1) [endoplasmic reticulum membrane] + 3.9683e-05 prot_A0A1G4M739 [cytoplasm] -> H+ [endoplasmic reticulum membrane] + S-adenosyl-L-homocysteine [endoplasmic reticulum membrane] + phosphatidylcholine (1-18:1, 2-18:1) [endoplasmic reticulum membrane]
   Genes: A0A1G4M739_LACFM

465. PE methyltransferase (1-18:1, 2-18:1), ER membrane (No2) (r_2495No2)
   3.9683e-05 prot_A0A1G4M739 [cytoplasm] + pmet_r_2495 [endoplasmic reticulum membrane] -> H+ [endoplasmic reticulum membrane] + S-adenosyl-L-homocysteine [endoplasmic reticulum membrane] + phosphatidyl-N-methylethanolamine (1-18:1, 2-18:1) [endoplasmic reticulum membrane]
   Genes: A0A1G4M739_LACFM

466. cholinephosphotransferase (1-18:1, 2-18:1), ER membrane (r_2535), EC 2.7.8.1, 2.7.8.2
   diglyceride (1-18:1, 2-18:1) + CDP-choline -> H+ + CMP + phosphatidylcholine (1-18:1, 2-18:1)  (endoplasmic reticulum membrane)
   Genes: A0A1G4MF80_LACFM

467. CDP-diacylglycerol synthase (1-18:1, 2-18:1), ER membrane (No1) (r_2439No1)
   H+ [endoplasmic reticulum membrane] + phosphatidate (1-18:1, 2-18:1) [endoplasmic reticulum membrane] + CTP [endoplasmic reticulum membrane] + 3.1141e-05 prot_A0A1G4MCN9 [cytoplasm] -> diphosphate [endoplasmic reticulum membrane] + CDP-diacylglycerol (1-18:1, 2-18:1) [endoplasmic reticulum membrane]
   Genes: A0A1G4MCN9_LACFM

468. CDP-diacylglycerol synthase (1-18:1, 2-18:1), ER membrane (reversible) (No1) (r_2439_REVNo1)
   diphosphate [endoplasmic reticulum membrane] + CDP-diacylglycerol (1-18:1, 2-18:1) [endoplasmic reticulum membrane] + 3.1141e-05 prot_A0A1G4MCN9 [cytoplasm] -> H+ [endoplasmic reticulum membrane] + phosphatidate (1-18:1, 2-18:1) [endoplasmic reticulum membrane] + CTP [endoplasmic reticulum membrane]
   Genes: A0A1G4MCN9_LACFM

469. ethanolaminephosphotransferase (1-16:1, 2-16:1), ER membrane (r_2521), EC 2.7.8.1, 2.7.8.2
   diglyceride (1-16:1, 2-16:1) + CDP-ethanolamine -> H+ + CMP + phosphatidylethanolamine (1-16:1, 2-16:1)  (endoplasmic reticulum membrane)
   Genes: A0A1G4MF80_LACFM

470. PE methyltransferase (1-16:1, 2-16:1), ER membrane (arm) (arm_r_2489)
   S-adenosyl-L-methionine + phosphatidylethanolamine (1-16:1, 2-16:1) -> pmet_r_2489  (endoplasmic reticulum membrane)
   Genes: A0A1G4MAN0_LACFM or A0A1G4M739_LACFM

471. PE methyltransferase (1-16:1, 2-16:1), ER membrane (No1) (r_2489No1)
   9.7012e-06 prot_A0A1G4MAN0 [cytoplasm] + pmet_r_2489 [endoplasmic reticulum membrane] -> H+ [endoplasmic reticulum membrane] + S-adenosyl-L-homocysteine [endoplasmic reticulum membrane] + phosphatidyl-N-methylethanolamine (1-16:1, 2-16:1) [endoplasmic reticulum membrane]
   Genes: A0A1G4MAN0_LACFM

472. phosphatidyl-N-methylethanolamine methyltransferase (1-16:1, 2-16:1), ER membrane (No1) (r_2497No1)
   S-adenosyl-L-methionine [endoplasmic reticulum membrane] + phosphatidyl-N-methylethanolamine (1-16:1, 2-16:1) [endoplasmic reticulum membrane] + 3.9683e-05 prot_A0A1G4M739 [cytoplasm] -> H+ [endoplasmic reticulum membrane] + S-adenosyl-L-homocysteine [endoplasmic reticulum membrane] + phosphatidyl-N,N-dimethylethanolamine (1-16:1, 2-16:1) [endoplasmic reticulum membrane]
   Genes: A0A1G4M739_LACFM

473. phosphatidyl-N,N-dimethylethanolamine methyltransferase (1-16:1, 2-16:1), ER membrane (No1) (r_2505No1)
   S-adenosyl-L-methionine [endoplasmic reticulum membrane] + phosphatidyl-N,N-dimethylethanolamine (1-16:1, 2-16:1) [endoplasmic reticulum membrane] + 3.9683e-05 prot_A0A1G4M739 [cytoplasm] -> H+ [endoplasmic reticulum membrane] + S-adenosyl-L-homocysteine [endoplasmic reticulum membrane] + phosphatidylcholine (1-16:1, 2-16:1) [endoplasmic reticulum membrane]
   Genes: A0A1G4M739_LACFM

474. PE methyltransferase (1-16:1, 2-16:1), ER membrane (No2) (r_2489No2)
   3.9683e-05 prot_A0A1G4M739 [cytoplasm] + pmet_r_2489 [endoplasmic reticulum membrane] -> H+ [endoplasmic reticulum membrane] + S-adenosyl-L-homocysteine [endoplasmic reticulum membrane] + phosphatidyl-N-methylethanolamine (1-16:1, 2-16:1) [endoplasmic reticulum membrane]
   Genes: A0A1G4M739_LACFM

475. cholinephosphotransferase (1-16:1, 2-16:1), ER membrane (r_2529), EC 2.7.8.1, 2.7.8.2
   diglyceride (1-16:1, 2-16:1) + CDP-choline -> H+ + CMP + phosphatidylcholine (1-16:1, 2-16:1)  (endoplasmic reticulum membrane)
   Genes: A0A1G4MF80_LACFM

476. 1-acyl-sn-glycerol-3-phosphate acyltransferase (1-16:1, 2-18:1), ER membrane (arm) (arm_r_2335)
   oleoyl-CoA + 1-acyl-sn-glycerol 3-phosphate (16:1) -> pmet_r_2335  (endoplasmic reticulum membrane)
   Genes: A0A1G4MD39_LACFM or A0A1G4MA38_LACFM

477. 1-acyl-sn-glycerol-3-phosphate acyltransferase (1-16:1, 2-18:1), ER membrane (No1) (r_2335No1)
   0.0037037 prot_A0A1G4MD39 [cytoplasm] + pmet_r_2335 [endoplasmic reticulum membrane] -> CoA [endoplasmic reticulum membrane] + phosphatidate (1-16:1, 2-18:1) [endoplasmic reticulum membrane]
   Genes: A0A1G4MD39_LACFM

478. 1-acyl-sn-glycerol-3-phosphate acyltransferase (1-16:1, 2-18:1), ER membrane (No2) (r_2335No2)
   0.0037037 prot_A0A1G4MA38 [cytoplasm] + pmet_r_2335 [endoplasmic reticulum membrane] -> CoA [endoplasmic reticulum membrane] + phosphatidate (1-16:1, 2-18:1) [endoplasmic reticulum membrane]
   Genes: A0A1G4MA38_LACFM

479. glycerol-3-phosphate acyltransferase (18:1), ER membrane (r_2311), EC 2.3.1.15, 2.3.1.42
   oleoyl-CoA + glycerol 3-phosphate -> CoA + 1-acyl-sn-glycerol 3-phosphate (18:1)  (endoplasmic reticulum membrane)
   Genes: A0A1G4MEG2_LACFM or A0A1G4MAX2_LACFM

480. 1-acyl-sn-glycerol-3-phosphate acyltransferase (1-18:1, 2-16:1), ER membrane (r_2338), EC 2.3.1.23, 2.3.1.51
   palmitoleoyl-CoA(4-) + 1-acyl-sn-glycerol 3-phosphate (18:1) -> CoA + phosphatidate (1-18:1, 2-16:1)  (endoplasmic reticulum membrane)
   Genes: A0A1G4MA38_LACFM

481. 1-acyl-sn-glycerol-3-phosphate acyltransferase (1-18:1, 2-18:1), ER membrane (arm) (arm_r_2339)
   oleoyl-CoA + 1-acyl-sn-glycerol 3-phosphate (18:1) -> pmet_r_2339  (endoplasmic reticulum membrane)
   Genes: A0A1G4MD39_LACFM or A0A1G4MA38_LACFM

482. 1-acyl-sn-glycerol-3-phosphate acyltransferase (1-18:1, 2-18:1), ER membrane (No1) (r_2339No1)
   0.0037037 prot_A0A1G4MD39 [cytoplasm] + pmet_r_2339 [endoplasmic reticulum membrane] -> CoA [endoplasmic reticulum membrane] + phosphatidate (1-18:1, 2-18:1) [endoplasmic reticulum membrane]
   Genes: A0A1G4MD39_LACFM

483. 1-acyl-sn-glycerol-3-phosphate acyltransferase (1-18:1, 2-18:1), ER membrane (No2) (r_2339No2)
   0.0037037 prot_A0A1G4MA38 [cytoplasm] + pmet_r_2339 [endoplasmic reticulum membrane] -> CoA [endoplasmic reticulum membrane] + phosphatidate (1-18:1, 2-18:1) [endoplasmic reticulum membrane]
   Genes: A0A1G4MA38_LACFM

484. dihydroxyacetone phosphate acyltransferase (16:1), ER membrane (r_2313), EC 2.3.1.15, 2.3.1.42
   palmitoleoyl-CoA(4-) + dihydroxyacetone phosphate -> CoA + acylglycerone phosphate (16:1)  (endoplasmic reticulum membrane)
   Genes: A0A1G4MEG2_LACFM or A0A1G4MAX2_LACFM

485. dihydroxyacetone phosphate acyltransferase (18:1), ER membrane (r_2315), EC 2.3.1.15, 2.3.1.42
   oleoyl-CoA + dihydroxyacetone phosphate -> CoA + acylglycerone phosphate (18:1)  (endoplasmic reticulum membrane)
   Genes: A0A1G4MEG2_LACFM or A0A1G4MAX2_LACFM

486. glycerol-3-phosphate acyltransferase (16:0), lipid particle (r_2316), EC 2.3.1.15, 2.3.1.42
   glycerol 3-phosphate + palmitoyl-CoA -> CoA + 1-acyl-sn-glycerol 3-phosphate (16:0)  (lipid particle)
   Genes: A0A1G4MEG2_LACFM or A0A1G4MAX2_LACFM

487. 1-acyl-sn-glycerol-3-phosphate acyltransferase (1-16:0, 2-18:1), lipid particle (arm) (arm_r_2340)
   oleoyl-CoA + 1-acyl-sn-glycerol 3-phosphate (16:0) -> pmet_r_2340  (lipid particle)
   Genes: A0A1G4MD39_LACFM or A0A1G4MEB2_LACFM

488. 1-acyl-sn-glycerol-3-phosphate acyltransferase (1-16:0, 2-18:1), lipid particle (No1) (r_2340No1)
   0.0037037 prot_A0A1G4MD39 [cytoplasm] + pmet_r_2340 [lipid particle] -> CoA [lipid particle] + phosphatidate (1-16:0, 2-18:1) [lipid particle]
   Genes: A0A1G4MD39_LACFM

489. 1-acyl-sn-glycerol-3-phosphate acyltransferase (1-16:0, 2-18:1), lipid particle (No2) (r_2340No2)
   pmet_r_2340 [lipid particle] + 0.0037037 prot_A0A1G4MEB2 [cytoplasm] -> CoA [lipid particle] + phosphatidate (1-16:0, 2-18:1) [lipid particle]
   Genes: A0A1G4MEB2_LACFM

490. glycerol-3-phosphate acyltransferase (16:1), lipid particle (r_2317), EC 2.3.1.15, 2.3.1.42
   glycerol 3-phosphate + palmitoleoyl-CoA(4-) -> CoA + 1-acyl-sn-glycerol 3-phosphate (16:1)  (lipid particle)
   Genes: A0A1G4MEG2_LACFM or A0A1G4MAX2_LACFM

491. 1-acyl-sn-glycerol-3-phosphate acyltransferase (1-16:1, 2-18:1), lipid particle (arm) (arm_r_2341)
   oleoyl-CoA + 1-acyl-sn-glycerol 3-phosphate (16:1) -> pmet_r_2341  (lipid particle)
   Genes: A0A1G4MD39_LACFM or A0A1G4MEB2_LACFM

492. 1-acyl-sn-glycerol-3-phosphate acyltransferase (1-16:1, 2-18:1), lipid particle (No1) (r_2341No1)
   0.0037037 prot_A0A1G4MD39 [cytoplasm] + pmet_r_2341 [lipid particle] -> CoA [lipid particle] + phosphatidate (1-16:1, 2-18:1) [lipid particle]
   Genes: A0A1G4MD39_LACFM

493. 1-acyl-sn-glycerol-3-phosphate acyltransferase (1-16:1, 2-18:1), lipid particle (No2) (r_2341No2)
   0.0037037 prot_A0A1G4MEB2 [cytoplasm] + pmet_r_2341 [lipid particle] -> CoA [lipid particle] + phosphatidate (1-16:1, 2-18:1) [lipid particle]
   Genes: A0A1G4MEB2_LACFM

494. glycerol-3-phosphate acyltransferase (18:0), lipid particle (r_2318), EC 2.3.1.15, 2.3.1.42
   glycerol 3-phosphate + stearoyl-CoA -> CoA + 1-acyl-sn-glycerol 3-phosphate (18:0)  (lipid particle)
   Genes: A0A1G4MEG2_LACFM or A0A1G4MAX2_LACFM

495. 1-acyl-sn-glycerol-3-phosphate acyltransferase (1-18:0, 2-18:1), lipid particle (arm) (arm_r_2342)
   oleoyl-CoA + 1-acyl-sn-glycerol 3-phosphate (18:0) -> pmet_r_2342  (lipid particle)
   Genes: A0A1G4MD39_LACFM or A0A1G4MEB2_LACFM

496. 1-acyl-sn-glycerol-3-phosphate acyltransferase (1-18:0, 2-18:1), lipid particle (No1) (r_2342No1)
   0.0037037 prot_A0A1G4MD39 [cytoplasm] + pmet_r_2342 [lipid particle] -> CoA [lipid particle] + phosphatidate (1-18:0, 2-18:1) [lipid particle]
   Genes: A0A1G4MD39_LACFM

497. 1-acyl-sn-glycerol-3-phosphate acyltransferase (1-18:0, 2-18:1), lipid particle (No2) (r_2342No2)
   0.0037037 prot_A0A1G4MEB2 [cytoplasm] + pmet_r_2342 [lipid particle] -> CoA [lipid particle] + phosphatidate (1-18:0, 2-18:1) [lipid particle]
   Genes: A0A1G4MEB2_LACFM

498. glycerol-3-phosphate acyltransferase (18:1), lipid particle (r_2319), EC 2.3.1.15, 2.3.1.42
   glycerol 3-phosphate + oleoyl-CoA -> CoA + 1-acyl-sn-glycerol 3-phosphate (18:1)  (lipid particle)
   Genes: A0A1G4MEG2_LACFM or A0A1G4MAX2_LACFM

499. 1-acyl-sn-glycerol-3-phosphate acyltransferase (1-18:1, 2-18:1), lipid particle (arm) (arm_r_2343)
   oleoyl-CoA + 1-acyl-sn-glycerol 3-phosphate (18:1) -> pmet_r_2343  (lipid particle)
   Genes: A0A1G4MD39_LACFM or A0A1G4MEB2_LACFM

500. 1-acyl-sn-glycerol-3-phosphate acyltransferase (1-18:1, 2-18:1), lipid particle (No1) (r_2343No1)
   0.0037037 prot_A0A1G4MD39 [cytoplasm] + pmet_r_2343 [lipid particle] -> CoA [lipid particle] + phosphatidate (1-18:1, 2-18:1) [lipid particle]
   Genes: A0A1G4MD39_LACFM

501. 1-acyl-sn-glycerol-3-phosphate acyltransferase (1-18:1, 2-18:1), lipid particle (No2) (r_2343No2)
   0.0037037 prot_A0A1G4MEB2 [cytoplasm] + pmet_r_2343 [lipid particle] -> CoA [lipid particle] + phosphatidate (1-18:1, 2-18:1) [lipid particle]
   Genes: A0A1G4MEB2_LACFM

502. dihydroxyacetone phosphate acyltransferase (16:0), lipid particle (r_2320), EC 2.3.1.15, 2.3.1.42
   dihydroxyacetone phosphate + palmitoyl-CoA -> CoA + acylglycerone phosphate (16:0)  (lipid particle)
   Genes: A0A1G4MEG2_LACFM or A0A1G4MAX2_LACFM

503. dihydroxyacetone phosphate acyltransferase (16:1), lipid particle (r_2321), EC 2.3.1.15, 2.3.1.42
   dihydroxyacetone phosphate + palmitoleoyl-CoA(4-) -> CoA + acylglycerone phosphate (16:1)  (lipid particle)
   Genes: A0A1G4MEG2_LACFM or A0A1G4MAX2_LACFM

504. dihydroxyacetone phosphate acyltransferase (18:0), lipid particle (r_2322), EC 2.3.1.15, 2.3.1.42
   dihydroxyacetone phosphate + stearoyl-CoA -> CoA + acylglycerone phosphate (18:0)  (lipid particle)
   Genes: A0A1G4MEG2_LACFM or A0A1G4MAX2_LACFM

505. dihydroxyacetone phosphate acyltransferase (18:1), lipid particle (r_2323), EC 2.3.1.15, 2.3.1.42
   dihydroxyacetone phosphate + oleoyl-CoA -> CoA + acylglycerone phosphate (18:1)  (lipid particle)
   Genes: A0A1G4MEG2_LACFM or A0A1G4MAX2_LACFM

506. PS decarboxylase (1-16:0, 2-16:1), Golgi membrane (r_2472), EC 4.1.1.65
   phosphatidyl-L-serine (1-16:0, 2-16:1) + H+ -> CO2 + phosphatidylethanolamine (1-16:0, 2-16:1)  (Golgi membrane)
   Genes: A0A1G4ME41_LACFM

507. PS decarboxylase (1-16:1, 2-16:1), Golgi membrane (r_2473), EC 4.1.1.65
   H+ + phosphatidyl-L-serine (1-16:1, 2-16:1) -> CO2 + phosphatidylethanolamine (1-16:1, 2-16:1)  (Golgi membrane)
   Genes: A0A1G4ME41_LACFM

508. PS decarboxylase (1-18:0, 2-16:1), Golgi membrane (r_2474), EC 4.1.1.65
   H+ + phosphatidyl-L-serine (1-18:0, 2-16:1) -> CO2 + phosphatidylethanolamine (1-18:0, 2-16:1)  (Golgi membrane)
   Genes: A0A1G4ME41_LACFM

509. PS decarboxylase (1-18:1, 2-16:1), Golgi membrane (r_2475), EC 4.1.1.65
   H+ + phosphatidyl-L-serine (1-18:1, 2-16:1) -> CO2 + phosphatidylethanolamine (1-18:1, 2-16:1)  (Golgi membrane)
   Genes: A0A1G4ME41_LACFM

510. PS decarboxylase (1-16:0, 2-18:1), Golgi membrane (r_2476), EC 4.1.1.65
   H+ + phosphatidyl-L-serine (1-16:0, 2-18:1) -> CO2 + phosphatidylethanolamine (1-16:0, 2-18:1)  (Golgi membrane)
   Genes: A0A1G4ME41_LACFM

511. PS decarboxylase (1-16:1, 2-18:1), Golgi membrane (r_2477), EC 4.1.1.65
   H+ + phosphatidyl-L-serine (1-16:1, 2-18:1) -> CO2 + phosphatidylethanolamine (1-16:1, 2-18:1)  (Golgi membrane)
   Genes: A0A1G4ME41_LACFM

512. PS decarboxylase (1-18:0, 2-18:1), Golgi membrane (r_2478), EC 4.1.1.65
   H+ + phosphatidyl-L-serine (1-18:0, 2-18:1) -> CO2 + phosphatidylethanolamine (1-18:0, 2-18:1)  (Golgi membrane)
   Genes: A0A1G4ME41_LACFM

513. PS decarboxylase (1-18:1, 2-18:1), Golgi membrane (r_2479), EC 4.1.1.65
   H+ + phosphatidyl-L-serine (1-18:1, 2-18:1) -> CO2 + phosphatidylethanolamine (1-18:1, 2-18:1)  (Golgi membrane)
   Genes: A0A1G4ME41_LACFM

514. PS decarboxylase (1-16:0, 2-16:1), vacuolar membrane (r_2480), EC 4.1.1.65
   phosphatidyl-L-serine (1-16:0, 2-16:1) + H+ -> CO2 + phosphatidylethanolamine (1-16:0, 2-16:1)  (vacuolar membrane)
   Genes: A0A1G4ME41_LACFM

515. PS decarboxylase (1-16:1, 2-16:1), vacuolar membrane (r_2481), EC 4.1.1.65
   H+ + phosphatidyl-L-serine (1-16:1, 2-16:1) -> CO2 + phosphatidylethanolamine (1-16:1, 2-16:1)  (vacuolar membrane)
   Genes: A0A1G4ME41_LACFM

516. PS decarboxylase (1-18:0, 2-16:1), vacuolar membrane (r_2482), EC 4.1.1.65
   H+ + phosphatidyl-L-serine (1-18:0, 2-16:1) -> CO2 + phosphatidylethanolamine (1-18:0, 2-16:1)  (vacuolar membrane)
   Genes: A0A1G4ME41_LACFM

517. PS decarboxylase (1-18:1, 2-16:1), vacuolar membrane (r_2483), EC 4.1.1.65
   H+ + phosphatidyl-L-serine (1-18:1, 2-16:1) -> CO2 + phosphatidylethanolamine (1-18:1, 2-16:1)  (vacuolar membrane)
   Genes: A0A1G4ME41_LACFM

518. PS decarboxylase (1-16:0, 2-18:1), vacuolar membrane (r_2484), EC 4.1.1.65
   H+ + phosphatidyl-L-serine (1-16:0, 2-18:1) -> CO2 + phosphatidylethanolamine (1-16:0, 2-18:1)  (vacuolar membrane)
   Genes: A0A1G4ME41_LACFM

519. PS decarboxylase (1-16:1, 2-18:1), vacuolar membrane (r_2485), EC 4.1.1.65
   H+ + phosphatidyl-L-serine (1-16:1, 2-18:1) -> CO2 + phosphatidylethanolamine (1-16:1, 2-18:1)  (vacuolar membrane)
   Genes: A0A1G4ME41_LACFM

520. PS decarboxylase (1-18:0, 2-18:1), vacuolar membrane (r_2486), EC 4.1.1.65
   H+ + phosphatidyl-L-serine (1-18:0, 2-18:1) -> CO2 + phosphatidylethanolamine (1-18:0, 2-18:1)  (vacuolar membrane)
   Genes: A0A1G4ME41_LACFM

521. PS decarboxylase (1-18:1, 2-18:1), vacuolar membrane (r_2487), EC 4.1.1.65
   H+ + phosphatidyl-L-serine (1-18:1, 2-18:1) -> CO2 + phosphatidylethanolamine (1-18:1, 2-18:1)  (vacuolar membrane)
   Genes: A0A1G4ME41_LACFM

522. DGPP phosphatase (1-16:0, 2-16:1), vacuolar membrane (r_3224), EC 3.1.3.4, 3.1.3.81
   H2O + 1,2-diacylglycerol 3-diphosphate (1-16:0, 2-16:1) -> phosphatidate (1-16:0, 2-16:1) + phosphate + H+  (vacuolar membrane)
   Genes: A0A1G4M6Q2_LACFM

523. PA phosphatase (1-16:0, 2-16:1), vacuolar membrane (r_2352), EC 3.1.3.4, 3.1.3.81
   phosphatidate (1-16:0, 2-16:1) + H2O -> phosphate + diglyceride (1-16:0, 2-16:1)  (vacuolar membrane)
   Genes: A0A1G4M6Q2_LACFM

524. DGPP phosphatase (1-16:1, 2-16:1), vacuolar membrane (r_3225), EC 3.1.3.4, 3.1.3.81
   H2O + 1,2-diacylglycerol 3-diphosphate (1-16:1, 2-16:1) -> phosphate + phosphatidate (1-16:1, 2-16:1) + H+  (vacuolar membrane)
   Genes: A0A1G4M6Q2_LACFM

525. PA phosphatase (1-16:1, 2-16:1), vacuolar membrane (r_2354), EC 3.1.3.4, 3.1.3.81
   H2O + phosphatidate (1-16:1, 2-16:1) -> phosphate + diglyceride (1-16:1, 2-16:1)  (vacuolar membrane)
   Genes: A0A1G4M6Q2_LACFM

526. DGPP phosphatase (1-18:0, 2-16:1), vacuolar membrane (r_3226), EC 3.1.3.4, 3.1.3.81
   H2O + 1,2-diacylglycerol 3-diphosphate (1-18:0, 2-16:1) -> phosphate + phosphatidate (1-18:0, 2-16:1) + H+  (vacuolar membrane)
   Genes: A0A1G4M6Q2_LACFM

527. PA phosphatase (1-18:0, 2-16:1), vacuolar membrane (r_2356), EC 3.1.3.4, 3.1.3.81
   H2O + phosphatidate (1-18:0, 2-16:1) -> phosphate + diglyceride (1-18:0, 2-16:1)  (vacuolar membrane)
   Genes: A0A1G4M6Q2_LACFM

528. DGPP phosphatase (1-18:1, 2-16:1), vacuolar membrane (r_3227), EC 3.1.3.4, 3.1.3.81
   H2O + 1,2-diacylglycerol 3-diphosphate (1-18:1, 2-16:1) -> phosphate + phosphatidate (1-18:1, 2-16:1) + H+  (vacuolar membrane)
   Genes: A0A1G4M6Q2_LACFM

529. PA phosphatase (1-18:1, 2-16:1), vacuolar membrane (r_2358), EC 3.1.3.4, 3.1.3.81
   H2O + phosphatidate (1-18:1, 2-16:1) -> phosphate + diglyceride (1-18:1, 2-16:1)  (vacuolar membrane)
   Genes: A0A1G4M6Q2_LACFM

530. DGPP phosphatase (1-16:0, 2-18:1), vacuolar membrane (r_3228), EC 3.1.3.4, 3.1.3.81
   H2O + 1,2-diacylglycerol 3-diphosphate (1-16:0, 2-18:1) -> phosphate + phosphatidate (1-16:0, 2-18:1) + H+  (vacuolar membrane)
   Genes: A0A1G4M6Q2_LACFM

531. PA phosphatase (1-16:0, 2-18:1), vacuolar membrane (r_2353), EC 3.1.3.4, 3.1.3.81
   H2O + phosphatidate (1-16:0, 2-18:1) -> phosphate + diglyceride (1-16:0, 2-18:1)  (vacuolar membrane)
   Genes: A0A1G4M6Q2_LACFM

532. DGPP phosphatase (1-16:1, 2-18:1), vacuolar membrane (r_3229), EC 3.1.3.4, 3.1.3.81
   H2O + 1,2-diacylglycerol 3-diphosphate (1-16:1, 2-18:1) -> phosphate + phosphatidate (1-16:1, 2-18:1) + H+  (vacuolar membrane)
   Genes: A0A1G4M6Q2_LACFM

533. PA phosphatase (1-16:1, 2-18:1), vacuolar membrane (r_2355), EC 3.1.3.4, 3.1.3.81
   H2O + phosphatidate (1-16:1, 2-18:1) -> phosphate + diglyceride (1-16:1, 2-18:1)  (vacuolar membrane)
   Genes: A0A1G4M6Q2_LACFM

534. DGPP phosphatase (1-18:0, 2-18:1), vacuolar membrane (r_3230), EC 3.1.3.4, 3.1.3.81
   H2O + 1,2-diacylglycerol 3-diphosphate (1-18:0, 2-18:1) -> phosphate + phosphatidate (1-18:0, 2-18:1) + H+  (vacuolar membrane)
   Genes: A0A1G4M6Q2_LACFM

535. PA phosphatase (1-18:0, 2-18:1), vacuolar membrane (r_2357), EC 3.1.3.4, 3.1.3.81
   H2O + phosphatidate (1-18:0, 2-18:1) -> phosphate + diglyceride (1-18:0, 2-18:1)  (vacuolar membrane)
   Genes: A0A1G4M6Q2_LACFM

536. DGPP phosphatase (1-18:1, 2-18:1), vacuolar membrane (r_3231), EC 3.1.3.4, 3.1.3.81
   H2O + 1,2-diacylglycerol 3-diphosphate (1-18:1, 2-18:1) -> phosphate + phosphatidate (1-18:1, 2-18:1) + H+  (vacuolar membrane)
   Genes: A0A1G4M6Q2_LACFM

537. PA phosphatase (1-18:1, 2-18:1), vacuolar membrane (r_2359), EC 3.1.3.4, 3.1.3.81
   H2O + phosphatidate (1-18:1, 2-18:1) -> phosphate + diglyceride (1-18:1, 2-18:1)  (vacuolar membrane)
   Genes: A0A1G4M6Q2_LACFM

538. lysoPA phosphatase (16:0), vacuolar membrane (r_3244), EC 3.1.3.4, 3.1.3.81
   H2O + 1-acyl-sn-glycerol 3-phosphate (16:0) -> phosphate + 1-monoglyceride (16:0)  (vacuolar membrane)
   Genes: A0A1G4M6Q2_LACFM

539. lysoPA phosphatase (16:1), vacuolar membrane (r_3245), EC 3.1.3.4, 3.1.3.81
   H2O + 1-acyl-sn-glycerol 3-phosphate (16:1) -> phosphate + 1-monoglyceride (16:1)  (vacuolar membrane)
   Genes: A0A1G4M6Q2_LACFM

540. lysoPA phosphatase (18:0), vacuolar membrane (r_3246), EC 3.1.3.4, 3.1.3.81
   H2O + 1-acyl-sn-glycerol 3-phosphate (18:0) -> phosphate + 1-monoglyceride (18:0)  (vacuolar membrane)
   Genes: A0A1G4M6Q2_LACFM

541. lysoPA phosphatase (18:1), vacuolar membrane (r_3247), EC 3.1.3.4, 3.1.3.81
   H2O + 1-acyl-sn-glycerol 3-phosphate (18:1) -> phosphate + 1-monoglyceride (18:1)  (vacuolar membrane)
   Genes: A0A1G4M6Q2_LACFM

542. TAG lipase (1-16:0, 2-16:1, 3-16:0), lipid particle (r_3264), EC 3.1.1.-, 3.1.1.3
   triglyceride (1-16:0, 2-16:1, 3-16:0) + H2O -> H+ + palmitate + diglyceride (1-16:0, 2-16:1)  (lipid particle)
   Genes: A0A1G4MIK0_LACFM or A0A1G4MEB2_LACFM or A0A1G4MDV1_LACFM or A0A1G4M917_LACFM

543. TAG lipase (1-16:0, 2-16:1, 3-16:1), lipid particle (r_3265), EC 3.1.1.-, 3.1.1.3
   triglyceride (1-16:0, 2-16:1, 3-16:1) + H2O -> H+ + palmitoleate + diglyceride (1-16:0, 2-16:1)  (lipid particle)
   Genes: A0A1G4MIK0_LACFM or A0A1G4MEB2_LACFM or A0A1G4MDV1_LACFM

544. TAG lipase (1-16:0, 2-16:1, 3-18:0), lipid particle (r_3266), EC 3.1.1.-, 3.1.1.3
   triglyceride (1-16:0, 2-16:1, 3-18:0) + H2O -> H+ + stearate + diglyceride (1-16:0, 2-16:1)  (lipid particle)
   Genes: A0A1G4MIK0_LACFM or A0A1G4MEB2_LACFM or A0A1G4MDV1_LACFM

545. TAG lipase (1-16:0, 2-16:1, 3-18:1), lipid particle (r_3267), EC 3.1.1.-, 3.1.1.3
   triglyceride (1-16:0, 2-16:1, 3-18:1) + H2O -> H+ + oleate + diglyceride (1-16:0, 2-16:1)  (lipid particle)
   Genes: A0A1G4MIK0_LACFM or A0A1G4MEB2_LACFM or A0A1G4MDV1_LACFM

546. TAG lipase (1-16:1, 2-16:1, 3-16:0), lipid particle (r_3268), EC 3.1.1.-, 3.1.1.3
   triglyceride (1-16:1, 2-16:1, 3-16:0) + H2O -> H+ + palmitate + diglyceride (1-16:1, 2-16:1)  (lipid particle)
   Genes: A0A1G4MIK0_LACFM or A0A1G4MEB2_LACFM or A0A1G4MDV1_LACFM

547. TAG lipase (1-16:1, 2-16:1, 3-16:1), lipid particle (r_3269), EC 3.1.1.-, 3.1.1.3
   triglyceride (1-16:1, 2-16:1, 3-16:1) + H2O -> H+ + palmitoleate + diglyceride (1-16:1, 2-16:1)  (lipid particle)
   Genes: A0A1G4MIK0_LACFM or A0A1G4MEB2_LACFM or A0A1G4MDV1_LACFM

548. TAG lipase (1-16:1, 2-16:1, 3-18:0), lipid particle (r_3270), EC 3.1.1.-, 3.1.1.3
   triglyceride (1-16:1, 2-16:1, 3-18:0) + H2O -> H+ + stearate + diglyceride (1-16:1, 2-16:1)  (lipid particle)
   Genes: A0A1G4MIK0_LACFM or A0A1G4MEB2_LACFM or A0A1G4MDV1_LACFM

549. TAG lipase (1-16:1, 2-16:1, 3-18:1), lipid particle (r_3271), EC 3.1.1.-, 3.1.1.3
   triglyceride (1-16:1, 2-16:1, 3-18:1) + H2O -> H+ + oleate + diglyceride (1-16:1, 2-16:1)  (lipid particle)
   Genes: A0A1G4MIK0_LACFM or A0A1G4MEB2_LACFM or A0A1G4MDV1_LACFM

550. TAG lipase (1-18:0, 2-16:1, 3-16:0), lipid particle (r_3272), EC 3.1.1.-, 3.1.1.3
   triglyceride (1-18:0, 2-16:1, 3-16:0) + H2O -> H+ + palmitate + diglyceride (1-18:0, 2-16:1)  (lipid particle)
   Genes: A0A1G4MIK0_LACFM or A0A1G4MEB2_LACFM or A0A1G4MDV1_LACFM

551. TAG lipase (1-18:0, 2-16:1, 3-16:1), lipid particle (r_3273), EC 3.1.1.-, 3.1.1.3
   triglyceride (1-18:0, 2-16:1, 3-16:1) + H2O -> H+ + palmitoleate + diglyceride (1-18:0, 2-16:1)  (lipid particle)
   Genes: A0A1G4MIK0_LACFM or A0A1G4MEB2_LACFM or A0A1G4MDV1_LACFM

552. TAG lipase (1-18:0, 2-16:1, 3-18:0), lipid particle (r_3274), EC 3.1.1.-, 3.1.1.3
   triglyceride (1-18:0, 2-16:1, 3-18:0) + H2O -> H+ + stearate + diglyceride (1-18:0, 2-16:1)  (lipid particle)
   Genes: A0A1G4MIK0_LACFM or A0A1G4MEB2_LACFM or A0A1G4MDV1_LACFM

553. TAG lipase (1-18:0, 2-16:1, 3-18:1), lipid particle (r_3275), EC 3.1.1.-, 3.1.1.3
   triglyceride (1-18:0, 2-16:1, 3-18:1) + H2O -> H+ + oleate + diglyceride (1-18:0, 2-16:1)  (lipid particle)
   Genes: A0A1G4MIK0_LACFM or A0A1G4MEB2_LACFM or A0A1G4MDV1_LACFM

554. TAG lipase (1-18:1, 2-16:1, 3-16:0), lipid particle (r_3276), EC 3.1.1.-, 3.1.1.3
   triglyceride (1-18:1, 2-16:1, 3-16:0) + H2O -> H+ + palmitate + diglyceride (1-18:1, 2-16:1)  (lipid particle)
   Genes: A0A1G4MIK0_LACFM or A0A1G4MEB2_LACFM or A0A1G4MDV1_LACFM

555. TAG lipase (1-18:1, 2-16:1, 3-16:1), lipid particle (r_3277), EC 3.1.1.-, 3.1.1.3
   triglyceride (1-18:1, 2-16:1, 3-16:1) + H2O -> H+ + palmitoleate + diglyceride (1-18:1, 2-16:1)  (lipid particle)
   Genes: A0A1G4MIK0_LACFM or A0A1G4MEB2_LACFM or A0A1G4MDV1_LACFM

556. TAG lipase (1-18:1, 2-16:1, 3-18:0), lipid particle (r_3278), EC 3.1.1.-, 3.1.1.3
   triglyceride (1-18:1, 2-16:1, 3-18:0) + H2O -> H+ + stearate + diglyceride (1-18:1, 2-16:1)  (lipid particle)
   Genes: A0A1G4MIK0_LACFM or A0A1G4MEB2_LACFM or A0A1G4MDV1_LACFM

557. TAG lipase (1-18:1, 2-16:1, 3-18:1), lipid particle (r_3279), EC 3.1.1.-, 3.1.1.3
   triglyceride (1-18:1, 2-16:1, 3-18:1) + H2O -> H+ + oleate + diglyceride (1-18:1, 2-16:1)  (lipid particle)
   Genes: A0A1G4MIK0_LACFM or A0A1G4MEB2_LACFM or A0A1G4MDV1_LACFM

558. TAG lipase (1-16:0, 2-18:1, 3-16:0), lipid particle (r_3280), EC 3.1.1.-, 3.1.1.3
   triglyceride (1-16:0, 2-18:1, 3-16:0) + H2O -> H+ + palmitate + diglyceride (1-16:0, 2-18:1)  (lipid particle)
   Genes: A0A1G4MIK0_LACFM or A0A1G4MEB2_LACFM or A0A1G4MDV1_LACFM

559. TAG lipase (1-16:0, 2-18:1, 3-16:1), lipid particle (r_3281), EC 3.1.1.-, 3.1.1.3
   triglyceride (1-16:0, 2-18:1, 3-16:1) + H2O -> H+ + palmitoleate + diglyceride (1-16:0, 2-18:1)  (lipid particle)
   Genes: A0A1G4MIK0_LACFM or A0A1G4MEB2_LACFM or A0A1G4MDV1_LACFM

560. TAG lipase (1-16:0, 2-18:1, 3-18:0), lipid particle (r_3282), EC 3.1.1.-, 3.1.1.3
   triglyceride (1-16:0, 2-18:1, 3-18:0) + H2O -> H+ + stearate + diglyceride (1-16:0, 2-18:1)  (lipid particle)
   Genes: A0A1G4MIK0_LACFM or A0A1G4MEB2_LACFM or A0A1G4MDV1_LACFM

561. TAG lipase (1-16:0, 2-18:1, 3-18:1), lipid particle (r_3283), EC 3.1.1.-, 3.1.1.3
   triglyceride (1-16:0, 2-18:1, 3-18:1) + H2O -> H+ + oleate + diglyceride (1-16:0, 2-18:1)  (lipid particle)
   Genes: A0A1G4MIK0_LACFM or A0A1G4MEB2_LACFM or A0A1G4MDV1_LACFM

562. TAG lipase (1-16:1, 2-18:1, 3-16:0), lipid particle (r_3284), EC 3.1.1.-, 3.1.1.3
   triglyceride (1-16:1, 2-18:1, 3-16:0) + H2O -> H+ + palmitate + diglyceride (1-16:1, 2-18:1)  (lipid particle)
   Genes: A0A1G4MIK0_LACFM or A0A1G4MEB2_LACFM or A0A1G4MDV1_LACFM

563. TAG lipase (1-16:1, 2-18:1, 3-16:1), lipid particle (r_3285), EC 3.1.1.-, 3.1.1.3
   triglyceride (1-16:1, 2-18:1, 3-16:1) + H2O -> H+ + palmitoleate + diglyceride (1-16:1, 2-18:1)  (lipid particle)
   Genes: A0A1G4MIK0_LACFM or A0A1G4MEB2_LACFM or A0A1G4MDV1_LACFM

564. TAG lipase (1-16:1, 2-18:1, 3-18:0), lipid particle (r_3286), EC 3.1.1.-, 3.1.1.3
   triglyceride (1-16:1, 2-18:1, 3-18:0) + H2O -> H+ + stearate + diglyceride (1-16:1, 2-18:1)  (lipid particle)
   Genes: A0A1G4MIK0_LACFM or A0A1G4MEB2_LACFM or A0A1G4MDV1_LACFM

565. TAG lipase (1-16:1, 2-18:1, 3-18:1), lipid particle (r_3287), EC 3.1.1.-, 3.1.1.3
   triglyceride (1-16:1, 2-18:1, 3-18:1) + H2O -> H+ + oleate + diglyceride (1-16:1, 2-18:1)  (lipid particle)
   Genes: A0A1G4MIK0_LACFM or A0A1G4MEB2_LACFM or A0A1G4MDV1_LACFM